Pathway: Lysine degradation - Blastomonas fulva
KEGG pathway bfw00310
Organism: Blastomonas fulva (Prokaryotes > Bacteria > Alphaproteobacteria > Blastomonas)
Derived from the reference map by orthology, which does not show that the pathway is active here.
Class: Metabolism > Amino acid metabolism

Reactions:
  5-Oxopentanoate <=> Glutarate. 5-Oxopentanoate + NAD+ + H2O <=> Glutarate + NADH + H+ (R02401, EC 1.2.1.20). Catalysed by succinate-semialdehyde dehydrogenase / glutarate-semialdehyde dehydrogenase: B5J99_08265, B5J99_09760.
  Glutaryl-CoA => Crotonoyl-CoA. Glutaryl-CoA + Electron-transferring flavoprotein <=> Crotonoyl-CoA + Reduced electron-transferring flavoprotein + CO2 (R02488, EC 1.3.8.6). Catalysed by glutaryl-CoA dehydrogenase: B5J99_01625, B5J99_12480.
  Crotonoyl-CoA => (S)-3-Hydroxybutanoyl-CoA. (S)-3-Hydroxybutanoyl-CoA <=> Crotonoyl-CoA + H2O (R03026, EC 4.2.1.17). Catalysed by enoyl-CoA hydratase: B5J99_16795.
  Acetoacetyl-CoA => Acetyl-CoA. 2 Acetyl-CoA <=> CoA + Acetoacetyl-CoA (R00238, EC 2.3.1.9). Catalysed by acetyl-CoA C-acetyltransferase: B5J99_03195, B5J99_13285, B5J99_14430, B5J99_15280, B5J99_17630.
  L-Lysine <=> D-Lysine (R00460, EC 5.1.1.10). Catalysed by amino-acid racemase: B5J99_07225.
  L-2-Aminoadipate 6-semialdehyde <=> L-2-Aminoadipate (R13037). Catalysed by L-aminoadipate-semialdehyde dehydrogenase: B5J99_09580.
  [Dihydrolipoyllysine-residue succinyltransferase] S-glutaryldihydrolipoyllysine => Glutaryl-CoA. Glutaryl-CoA + Enzyme N6-(dihydrolipoyl)lysine <=> CoA + [Dihydrolipoyllysine-residue succinyltransferase] S-glutaryldihydrolipoyllysine (R02571, EC 2.3.1.61). Catalysed by 2-oxoglutarate dehydrogenase E2 component (dihydrolipoamide succinyltransferase): B5J99_17535.
  Enzyme N6-(dihydrolipoyl)lysine => Enzyme N6-(lipoyl)lysine. Enzyme N6-(dihydrolipoyl)lysine + NAD+ <=> Enzyme N6-(lipoyl)lysine + NADH + H+ (R07618, EC 1.8.1.4). Catalysed by dihydrolipoyl dehydrogenase: B5J99_09755, B5J99_14475, B5J99_17540.
  D-Lysine <=> 6-Amino-2-oxohexanoate. D-Lysine + 2-Oxo acid <=> 6-Amino-2-oxohexanoate + D-Amino acid (R02851, EC 2.6.1.21). Catalysed by D-alanine transaminase: B5J99_00550.
  4-Trimethylammoniobutanal => 4-Trimethylammoniobutanoate. 4-Trimethylammoniobutanal + NAD+ + H2O <=> 4-Trimethylammoniobutanoate + NADH + H+ (R03283, EC 1.2.1.3). Catalysed by aldehyde dehydrogenase (NAD+): B5J99_12985, B5J99_13175.
